RNA processing > pre-mRNA splicing > U2-type-intron-specific major spliceosome > U2 small nuclear ribonucleoprotein particle (snRNP) > splicing factor 3B complex > component SF3B5
Brassica oleracea, MapMan bin assignment (PLAZA 5.0)

Identifier: 16.2.1.2.4.5
Parent bin: RNA processing > pre-mRNA splicing > U2-type-intron-specific major spliceosome > U2 small nuclear ribonucleoprotein particle (snRNP) > splicing factor 3B complex

Genes assigned to this bin (2):
- BolC4t25716H
- BolC7t41906H
